One subsystem of Path2Models BMID000000140790, a genome-scale metabolic model of Brucella suis biovar 1 (strain 1330): 14 reactions and 11 genes.
The model assigns no subsystems; reactions are grouped by the KEGG pathway of their KEGG reaction, so a group may be only a fragment of its pathway. Arrows are two-way because the pipeline did not curate directions.

1. Acetyl-CoA:acetyl-CoA C-acetyltransferase, EC 2.3.1.16, 2.3.1.9
   CoA + acetoacetyl-CoA(4-) <-> 2 acetyl-CoA(4-)  (intracellular)
   Genes: BR_RS08160 or BR_RS12150 or BR_RS13755

2. 1-Deoxy-D-xylulose-5-phosphate pyruvate-lyase (carboxylating), EC 2.2.1.7
   H(+) + pyruvate + D-glyceraldehyde 3-phosphate <-> CO(2) + 1-deoxy-D-xylulose 5-phosphate(2-)  (intracellular)
   Genes: dxs

3. ATP:4-(Cytidine 5'-diphospho)-2-C-methyl-D-erythritol 2-phosphotransferase, EC 2.7.1.148
   H(+) + 4-CDP-2-C-methyl-D-erythritol 2-phosphate + ADP <-> 4-CDP-2-C-methyl-D-erythritol(2-) + ATP  (intracellular)
   Genes: BR_RS01820

4. CTP: 2-C-Methyl-D-erythritol 4-phosphate cytidylyltransferase, EC 2.7.7.60
   H(+) + diphosphate(3-) + 4-CDP-2-C-methyl-D-erythritol(2-) <-> H(+) + 2-C-methyl-D-erythritol 4-phosphate(2-) + CTP(3-)  (intracellular)
   Genes: BR_RS05195

5. 2-Phospho-4-(cytidine 5'-diphospho)-2-C-methyl-D-erythritol CMP-lyase (cyclizing), EC 4.6.1.12
   4-CDP-2-C-methyl-D-erythritol 2-phosphate <-> 2-C-methyl-D-erythritol 2,4-cyclic diphosphate(2-) + CMP  (intracellular)
   Genes: BR_RS05195

6. (E)-4-hydroxy-3-methylbut-2-en-1-yl-diphosphate:oxidized ferredoxin oxidoreductase (hydrating), EC 1.17.7.1
   H(+) + 2-C-methyl-D-erythritol 2,4-cyclic diphosphate(2-) + 2 reduced ferredoxin <-> 2 oxidized ferredoxin + H2O + 1-hydroxy-2-methyl-2-(E)-butenyl 4-diphosphate  (intracellular)
   Genes: ispG

7. R08210, EC 1.17.1.2
   Dimethylallyl diphosphate + H2O + NAD(+) <-> H(+) + NADH(2-) + 1-hydroxy-2-methyl-2-(E)-butenyl 4-diphosphate  (intracellular)
   Genes: ispH

8. dimethyallyl diphosphate:NADP+ oxidoreductase, EC 1.17.1.2
   Dimethylallyl diphosphate + H2O + NADP(+) <-> H(+) + NADPH + 1-hydroxy-2-methyl-2-(E)-butenyl 4-diphosphate  (intracellular)
   Genes: ispH

9. isopentenyl-diphosphate:NAD(P)+ oxidoreductase, EC 1.17.1.2
   H2O + NADP(+) + Isopentenyl diphosphate <-> H(+) + NADPH + 1-hydroxy-2-methyl-2-(E)-butenyl 4-diphosphate  (intracellular)
   Genes: ispH

10. isopentenyl-diphosphate:NAD+ oxidoreductase, EC 1.17.1.2
   H2O + NAD(+) + Isopentenyl diphosphate <-> H(+) + NADH(2-) + 1-hydroxy-2-methyl-2-(E)-butenyl 4-diphosphate  (intracellular)
   Genes: ispH

11. GPPSYN-RXN, EC 2.5.1.1, 2.5.1.10, 2.5.1.29
   Dimethylallyl diphosphate + Isopentenyl diphosphate <-> Geranyl diphosphate + diphosphate(3-)  (intracellular)
   Genes: BR_RS08180

12. Geranyl-diphosphate:isopentenyl-diphosphate geranyltrans-transferase, EC 2.5.1.1, 2.5.1.10, 2.5.1.29
   Geranyl diphosphate + Isopentenyl diphosphate <-> diphosphate(3-) + Farnesyl diphosphate  (intracellular)
   Genes: BR_RS08180

13. (2E,6E)-farnesyl-diphosphate:isopentenyl-diphosphate cistransferase (adding 8 isopentenyl units), EC 2.5.1.31
   Farnesyl diphosphate + 8 Isopentenyl diphosphate <-> 8 diphosphate(3-) + Undecaprenyl diphosphate  (intracellular)
   Genes: BR_RS05370

14. (2E,6E)-farnesyl-diphosphate:isopentenyl-diphosphate farnesyltranstransferase (adding 5 isopentenyl units), EC 2.5.1.90
   Farnesyl diphosphate + 5 Isopentenyl diphosphate <-> 5 diphosphate(3-) + all-trans-Octaprenyl diphosphate  (intracellular)
   Genes: BR_RS01850

Subsystem: Terpenoid backbone biosynthesis